Isopentenyl diphosphate biosynthesis via mevalonate pathway in Actinobaculum massiliense ACS-171-V-Col2

Class: Isoprenoid biosynthesis. Proteins placed by automatic annotation (unreviewed entries).

Other members. Genes: HMPREF9233_00290 (K9EFT6), HMPREF9233_00292 (K9F201)
